C5-Branched dibasic acid metabolism - Methanobacterium sp. BAmetb5
KEGG pathway meto00660
Organism: Methanobacterium sp. BAmetb5 (Prokaryotes > Archaea > Methanobacteriota > Methanobacterium)
Genes are placed on KEGG's reference pathway by orthology. The organism may not use every step.
Class: Metabolism > Carbohydrate metabolism

## Isoleucine biosynthesis, pyruvate => 2-oxobutanoate (module M00535, complete in this genome)
1) Pyruvate => (R)-2-Methylmalate. Acetyl-CoA + Pyruvate + H2O <=> (R)-2-Methylmalate + CoA (R07399, EC 2.3.3.21). Catalysed by (R)-citramalate synthase: CIT02_05160.
2) (R)-2-Methylmalate <=> 2-Methylmaleate. (R)-2-Methylmalate <=> 2-Methylmaleate + H2O (R03896, EC 4.2.1.35). Catalysed by 3-isopropylmalate/(R)-2-methylmalate dehydratase large subunit: CIT02_07760; 3-isopropylmalate/(R)-2-methylmalate dehydratase small subunit: CIT02_07765.
3) 2-Methylmaleate <=> D-erythro-3-Methylmalate. 2-Methylmaleate + H2O <=> D-erythro-3-Methylmalate (R03898, EC 4.2.1.35). Catalysed by 3-isopropylmalate/(R)-2-methylmalate dehydratase large subunit: CIT02_07760; 3-isopropylmalate/(R)-2-methylmalate dehydratase small subunit: CIT02_07765.
4) D-erythro-3-Methylmalate <=> 2-Oxobutanoate. 2-Oxobutanoate + CO2 + NADH + H+ <=> D-erythro-3-Methylmalate + NAD+ (R00994, EC 1.1.1.85). Catalysed by 3-isopropylmalate dehydrogenase: CIT02_07770.

## Further reactions
  Pyruvate => (S)-2-Acetolactate. (S)-2-Acetolactate + CO2 <=> 2 Pyruvate (R00226, EC 2.2.1.6). Catalysed by acetolactate synthase I/II/III large subunit: ilvB (CIT02_07210), CIT02_10690; acetolactate synthase I/III small subunit: ilvN (CIT02_07215).
  Itaconate <=> Itaconyl-CoA. ATP + Itaconate + CoA <=> ADP + Orthophosphate + Itaconyl-CoA (R02404, EC 6.2.1.5). Catalysed by succinyl-CoA synthetase alpha subunit: CIT02_11200; succinyl-CoA synthetase beta subunit: CIT02_05925.
  Itaconyl-CoA <=> Itaconate. Succinyl-CoA + Itaconate <=> Succinate + Itaconyl-CoA (R02407, EC 2.8.3.-). Catalysed by itaconate CoA-transferase: CIT02_07450.

## Modules complete in this genome
  Isoleucine biosynthesis, pyruvate => 2-oxobutanoate (M00535)
